Pathway: Streptomycin biosynthesis - Microbacterium albipurpureum
KEGG pathway malp00521
Organism: Microbacterium albipurpureum (Prokaryotes > Bacteria > Actinomycetota > Microbacterium)
The steps and any description are KEGG's general ones. This genome's genes are matched to them by orthology.
Class: Metabolism > Biosynthesis of other secondary metabolites

dTDP-L-Rha biosynthesis, Glc-1P => dTDP-L-Rha (module M00793, complete in this genome)
1) D-Glucose 1-phosphate => dTDP-glucose. dTTP + D-Glucose 1-phosphate <=> Diphosphate + dTDP-glucose (R02328, EC 2.7.7.24). Catalysed by glucose-1-phosphate thymidylyltransferase: rfbA (QSU92_14270).
2) dTDP-glucose => dTDP-4-oxo-6-deoxy-D-glucose. dTDP-glucose <=> dTDP-4-oxo-6-deoxy-D-glucose + H2O (R06513, EC 4.2.1.46). Catalysed by dTDP-glucose 4,6-dehydratase: rfbB (QSU92_14265).
3) dTDP-4-oxo-6-deoxy-D-glucose <=> dTDP-4-dehydro-beta-L-rhamnose (R06514, EC 5.1.3.13). Catalysed by dTDP-4-dehydrorhamnose 3,5-epimerase/reductase: rfbD (QSU92_14260).
4) dTDP-4-dehydro-beta-L-rhamnose => dTDP-L-rhamnose. dTDP-L-rhamnose + NADP+ <=> dTDP-4-dehydro-beta-L-rhamnose + NADPH + H+ (R02777, EC 1.1.1.133). Catalysed by dTDP-4-dehydrorhamnose 3,5-epimerase/reductase: rfbD.

Further reactions
D-Glucose 1-phosphate <=> D-Glucose 6-phosphate (R08639, EC 5.4.2.2). Catalysed by phosphoglucomutase: pgm (QSU92_05705).
1D-myo-Inositol 3-phosphate => myo-Inositol. 1D-myo-Inositol 3-phosphate + H2O <=> myo-Inositol + Orthophosphate (R01187, EC 3.1.3.25). Catalysed by myo-inositol-1(or 4)-monophosphatase: QSU92_04250.
D-Glucose => D-Glucose 6-phosphate. ATP + D-Glucose <=> ADP + D-Glucose 6-phosphate (R00299, EC 2.7.1.2). Catalysed by glucokinase: QSU92_06835, QSU92_13740, QSU92_15795.

Modules complete in this genome
dTDP-L-Rha biosynthesis, Glc-1P => dTDP-L-Rha (M00793)
